Complex: Predicted complex CENPC-CENPL-CENPN-CENPU and others
Organism: Homo sapiens
Complex Portal accession: CPX-23129

Components:
- ZFX (Zinc finger X-chromosomal protein, UniProt P17010)
- CENPC (Centromere protein C, UniProt Q03188)
- CENPU (Centromere protein U, UniProt Q71F23)
- CENPL (Centromere protein L, UniProt Q8N0S6)
- CENPN (Centromere protein N, UniProt Q96H22)

hu.MAP: huMAP3_01056.1
Evidence: machine learning method evidence used in automatic assertion (ECO:0008004)